Organism: Loktanella salsilacus. Proteins placed by automatic annotation (unreviewed entries).

Sub-pathway: betaine aldehyde from choline (cytochrome c reductase route)
Step 1 of 1: choline dehydrogenase (EC 1.1.99.1). Genes: SAMN04488004_10784 (A0A1I4ENH5)
  choline + A = betaine aldehyde + AH2 [RHEA:17433]

Not placed at a step:
Other members. Genes: betI (SAMN04488004_10782, A0A1I4ERZ5)

Pathway: betaine biosynthesis via choline pathway (amine and polyamine biosynthesis) in Loktanella salsilacus.
